Tryptophan metabolism - Tepidibacter hydrothermalis
KEGG pathway thyr00380
Organism: Tepidibacter hydrothermalis (Prokaryotes > Bacteria > Clostridia > Tepidibacter)
Derived from the reference map by orthology, which does not show that the pathway is active here.
Class: Metabolism > Amino acid metabolism

Reactions
* 5-Hydroxy-L-tryptophan => Serotonin. 5-Hydroxy-L-tryptophan <=> Serotonin + CO2 (R02701, EC 4.1.1.28). Catalysed by aromatic-L-amino-acid/L-tryptophan decarboxylase: P4S50_05370.
* L-Tryptophan => Tryptamine. L-Tryptophan <=> Tryptamine + CO2 (R00685, EC 4.1.1.105, 4.1.1.28). Catalysed by aromatic-L-amino-acid/L-tryptophan decarboxylase: P4S50_05370.
* (Indol-3-yl)acetamide => Indole-3-acetate. (Indol-3-yl)acetamide + H2O <=> Indole-3-acetate + Ammonia (R03096, EC 3.5.1.4). Catalysed by amidase: P4S50_02340.
* 3-Hydroxykynurenamine => 4,8-Dihydroxyquinoline. 3-Hydroxykynurenamine + Oxygen <=> 4,8-Dihydroxyquinoline + Ammonia + Hydrogen peroxide (R04907, EC 1.4.3.4). Catalysed by monoamine oxidase: P4S50_13570.
* 2-Oxoadipate => Glutaryl-CoA. 2-Oxoadipate + CoA + NAD+ <=> Glutaryl-CoA + CO2 + NADH + H+ (R01933, EC 1.2.1.-). Catalysed by dihydrolipoyl dehydrogenase: lpdA (P4S50_02460), P4S50_13300, lpdA (P4S50_13895).
* Acetoacetyl-CoA => Acetyl-CoA. 2 Acetyl-CoA <=> CoA + Acetoacetyl-CoA (R00238, EC 2.3.1.9). Catalysed by acetyl-CoA C-acetyltransferase: P4S50_04515, P4S50_05180.
* 5-Hydroxykynurenine => 5-Hydroxykynurenamine. 5-Hydroxykynurenamine + CO2 <=> 5-Hydroxykynurenine (R04909, EC 4.1.1.28). Catalysed by aromatic-L-amino-acid/L-tryptophan decarboxylase: P4S50_05370.
* 5-Hydroxykynurenamine => 4,6-Dihydroxyquinoline. 5-Hydroxykynurenamine + H2O + Oxygen <=> 4,6-Dihydroxyquinoline + Ammonia + Hydrogen peroxide + H2O (R04908, EC 1.4.3.4). Catalysed by monoamine oxidase: P4S50_13570.
* Serotonin => 5-Hydroxyindoleacetaldehyde. Serotonin + H2O + Oxygen <=> 5-Hydroxyindoleacetaldehyde + Ammonia + Hydrogen peroxide (R02908, EC 1.4.3.4). Catalysed by monoamine oxidase: P4S50_13570.
* Tryptamine => Indole-3-acetaldehyde. Tryptamine + H2O + Oxygen <=> Indole-3-acetaldehyde + Ammonia + Hydrogen peroxide (R02173, EC 1.4.3.4). Catalysed by monoamine oxidase: P4S50_13570.
